Glutathione metabolism in Lederbergia wuyishanensis
Subsystem of 1347903.3 (emmamglass/ProbioticsAndWomensHealth), a genome-scale metabolic model of Lederbergia wuyishanensis. It holds 8 reactions and 14 genes.
The model file names no subsystems; reactions are grouped by the subsystem or pathway that their identifiers have in BiGG, VMH, KEGG or MetaCyc, so a group may be only a fragment of its pathway.
Identifiers like bcir:C2I06_13860 are KEGG genes, often of other species, which seem to stand in for this genome's matching genes.

1. (5-Glutamyl)-peptide:amino-acid 5-glutamyltransferase (rxn11997_c), EC 2.3.2.2
   R-S-Glutathione + H2O <-> R-S-Cysteinylglycine + L-Glutamate  (cytosol)
   Genes: bcir:C2I06_13860 or roo:G5S37_31785 or hpaz:K756_11830 or pbut:DTO10_21815

2. Glutathione Gamma-Glutamylaminopeptidase (rxn33431_c), EC 2.3.2.2, 3.4.19.13
   H2O + GSH <-> L-Glutamate + Cys-Gly  (cytosol)
   Genes: bcir:C2I06_13860 or roo:G5S37_31785 or hpaz:K756_11830 or pbut:DTO10_21815

3. Glutathione:L-Amino-Acid 5-Glutamyltransferase (rxn05952_c), EC 2.3.2.2
   GSH + L-Amino acid <-> (5-L-Glutamyl)-L-amino acid + Cys-Gly  (cytosol)
   Genes: bcir:C2I06_13860 or roo:G5S37_31785 or hpaz:K756_11830 or pbut:DTO10_21815

4. L-cysteinylglycine dipeptidase (rxn32991_c), EC 3.4.11.1, 3.4.11.2, 3.4.11.23
   H2O + Cys-Gly <-> Glycine + L-Cysteine  (cytosol)
   Genes: nmk:CHR53_03025 or bfd:NCTC4823_01099 or tav:G4V39_07670 or apr:Apre_0316 or psac:PSM36_2909

5. Cytosol Aminopeptidase (rxn31689_c), EC 3.4.11.1, 3.4.11.2, 3.4.11.23
   H2O + R-S-Cysteinylglycine <-> R-S-Alanine + Glycine  (cytosol)
   Genes: nmk:CHR53_03025 or bfd:NCTC4823_01099 or tav:G4V39_07670 or apr:Apre_0316 or psac:PSM36_2909

6. S-adenosylmethioninamine:cadaverine 3-aminopropyltransferase (rxn12049_c), EC 2.5.1.16
   Cadaverine + S-Adenosylmethioninamine <-> Aminopropylcadaverine + H+ + 5-Methylthioadenosine  (cytosol)
   Genes: apak:AP3564_04180 or bmet:BMMGA3_16215

7. Isocitrate Dehydrogenase (Nadp+) (rxn33806_c), EC 1.1.1.42
   NADP + Isocitrate -> NADPH + CO2 + 2-Oxoglutarate  (cytosol)
   Genes: bfd:NCTC4823_01371

8. GLUTATHIONE PEROXIDASE 6 (rxn33349_c), EC 1.11.1.9
   H2O2 + 2 GSH -> 2 H2O + Oxidized glutathione  (cytosol)
   Genes: bis:DXK01_017735 or bco:Bcell_0849

Genes: bcir:C2I06_13860, roo:G5S37_31785, hpaz:K756_11830, pbut:DTO10_21815, apak:AP3564_04180, bmet:BMMGA3_16215, bfd:NCTC4823_01371, nmk:CHR53_03025, bfd:NCTC4823_01099, tav:G4V39_07670, apr:Apre_0316, psac:PSM36_2909, bis:DXK01_017735, bco:Bcell_0849